# Cellular respiration > oxidative phosphorylation > cytochrome c oxidase complex > accessory assembly components > component COX16

Organism: Magnolia biondii
Source: MapMan bin assignment (PLAZA 5.0)

Genes assigned to this bin (2):
- MBI07_g44648_MAGBIO
- MBI07_g30981_MAGBIO

Identifier: 2.4.5.2.4
Parent bin: Cellular respiration > oxidative phosphorylation > cytochrome c oxidase complex > accessory assembly components
